Notch signaling pathway - Leucoraja erinaceus (little skate)
KEGG pathway leri04330
Organism: Leucoraja erinaceus (little skate) (Eukaryotes > Animals > other Vertebrates > Cartilaginous fishes)
Projected from a reference pathway through KEGG orthologs, so not all of it need apply to this organism.
Class: Environmental Information Processing > Signal transduction

## Interactions and regulation (reference wiring, genes placed by orthology)
  Key: -> activation, -| inhibition, => induced expression, =| repressed expression, --- binding, -+- dissociation, ..> indirect effect, -/- lost interaction, ... state change.
  lfng/rfng/129713935 [FNG] -> 129712090 [NOTCH1]/129701053 [NOTCH2]/129714317 [NOTCH3] (inhibition)
  129712090 [NOTCH1]/129701053 [NOTCH2]/129714317 [NOTCH3] -> dtx2/si:dkey-3h3.3/129709446 [DTX]
  129712090 [NOTCH1]/129701053 [NOTCH2]/129714317 [NOTCH3] is linked to rbpjb/rbpjl via Notch intracellular domain
  rbpjb/rbpjl => hes1/hes4; hey2/129709701 [HEY]; nrarpa
  rbpjb/rbpjl --- snw1
  129700609 [DLL] -> 129712090 [NOTCH1]/129701053 [NOTCH2]/129714317 [NOTCH3]
  jag1b/jag2b -> 129712090 [NOTCH1]/129701053 [NOTCH2]/129714317 [NOTCH3] (inhibition)
  adam17b -> 129712090 [NOTCH1]/129701053 [NOTCH2]/129714317 [NOTCH3]
  numb -| 129712090 [NOTCH1]/129701053 [NOTCH2]/129714317 [NOTCH3]
  129707300 [ITCH] -| 129712090 [NOTCH1]/129701053 [NOTCH2]/129714317 [NOTCH3] (ubiquitination)
  the complex of 129695736 [APH1] + psen1/psen2 + ncstn -> 129712090 [NOTCH1]/129701053 [NOTCH2]/129714317 [NOTCH3]
  the complex of ep300b group (ep300b, kat2b, kat2a, 129706899 [EP300]) + zmp:0000001236/maml1/maml3 -> rbpjb/rbpjl
  dvl2/129703400 [DVL]/129711570 [DVL] -| 129712090 [NOTCH1]/129701053 [NOTCH2]/129714317 [NOTCH3]
  spen -| rbpjb/rbpjl
  the complex of hdac1/129697327 [HDAC1_2] + 129701458 [CTBP]/129703972 [CTBP] -| rbpjb/rbpjl
  hes1/hes4 -| rbpjb/rbpjl
  the complex of hdac1/129697327 [HDAC1_2] + tle3a/129711335 [GRO] -| rbpjb/rbpjl
  the complex of hdac1/129697327 [HDAC1_2] + cirsr -| rbpjb/rbpjl
  nrarpa -| rbpjb/rbpjl
  atxn1l/atxn1a -| rbpjb/rbpjl

## Genes
  dvl2 (129694018): segment polarity protein dishevelled homolog DVL-2 isoform X1 [K02353]
  129703400: segment polarity protein dishevelled homolog DVL-3 [K02353]
  129711570: segment polarity protein dishevelled homolog DVL-1-like isoform X1 [K02353]
  129712090: Notch 1 [K02599]
  129701458: C-terminal-binding protein 1 isoform X1 [K04496; EC 1.1.1.428]
  129703972: uncharacterized protein LOC129703972 isoform X1 [K04496; EC 1.1.1.428]
  129711335: transducin-like enhancer protein 4 [K04497]
  tle3a (129712727): transducin-like enhancer protein 3-A isoform X1 [K04497]
  129706899: CREB-binding protein-like isoform X1 [K04498; EC 2.3.1.48]
  ep300b (129713867): histone acetyltransferase p300 isoform X1 [K04498; EC 2.3.1.48]
  psen1 (129700431): presenilin 1 [K04505; EC 3.4.23.-]
  psen2 (129696971): presenilin 2 [K04522; EC 3.4.23.-]
  129707300: E3 ubiquitin-protein ligase Itchy-like [K05632; EC 2.3.2.26]
  lfng (129706717): beta-1,3-N-acetylglucosaminyltransferase lunatic fringe [K05948; EC 2.4.1.222]
  rfng (129708426): beta-1,3-N-acetylglucosaminyltransferase radical fringe isoform X1 [K05948; EC 2.4.1.222]
  129713935: beta-1,3-N-acetylglucosaminyltransferase lunatic fringe-like [K05948; EC 2.4.1.222]
  129700609: delta-like protein 4 [K06051]
  jag1b (129699276): jagged-1 [K06052]
  rbpjb (129698720): recombining binding protein suppressor of hairless [K06053]
  rbpjl (129707324): recombining binding protein suppressor of hairless [K06053]
  hes1 (129703617): hairy-related 6 [K06054]
  hes4 (129711717): hairy-related 9 isoform X1 [K06054]
  numb (129700430): numb [K06057]
  si:dkey-3h3.3 (129696205): E3 ubiquitin-protein ligase DTX3L isoform X1 [K06058; EC 2.3.2.27]
  129709446: E3 ubiquitin-protein ligase DTX1-like [K06058; EC 2.3.2.27]
  dtx2 (129710724): probable E3 ubiquitin-protein ligase DTX2 isoform X1 [K06058; EC 2.3.2.27]
  adam17b (129697077): disintegrin and metalloproteinase domain-containing protein 17 isoform X1 [K06059; EC 3.4.24.86]
  zmp:0000001236 (129698277): mastermind [K06061]
  maml1 (129701577): mastermind [K06061]
  maml3 (129704677): mastermind [K06061]
  kat2b (129709808): LOW QUALITY PROTEIN: histone acetyltransferase KAT2B [K06062; EC 2.3.1.48]
  kat2a (129710198): histone acetyltransferase KAT2A [K06062; EC 2.3.1.48]
  snw1 (129700029): SNW domain-containing protein 1 [K06063]
  cirsr (129698738): CBF1 interacting corepressor [K06066]
  129697327: histone deacetylase 2-like [K06067; EC 3.5.1.98]
  hdac1 (129709959): histone deacetylase 1 [K06067; EC 3.5.1.98]
  ncstn (129708741): nicastrin [K06171]
  129695736: gamma-secretase subunit Aph-1b-like [K06172]
  hey2 (129697283): hairy/enhancer-of-split related with YRPW motif protein 2 isoform X1 [K09091]
  129709701: hairy/enhancer-of-split related with YRPW motif protein 1-like [K09091]
  129701053: Notch 2 [K20994]
  129714317: Notch 3 [K20995]
  jag2b (129700070): jagged-2 [K21635]
  atxn1l (129705430): ataxin-1 [K23616]
  atxn1a (129708402): ataxin-1 [K23616]
  spen (129711488): Msx2-interacting protein [K25100]
  nrarpa (129711941): Notch-regulated ankyrin repeat-containing protein [K26480]
